Glycerophospholipid metabolism - Culex pipiens pallens (northern house mosquito)
KEGG pathway cpii00564
Organism: Culex pipiens pallens (northern house mosquito) (Eukaryotes > Animals > Insects > Diptera)
The steps and any description are KEGG's general ones. This genome's genes are matched to them by orthology.
Class: Metabolism > Lipid metabolism

Phosphatidylcholine (PC) biosynthesis, choline => PC (module M00090, complete in this genome)
(1) Choline => Choline phosphate. ATP + Choline <=> ADP + Choline phosphate (R01021, EC 2.7.1.32). Catalysed by choline/ethanolamine kinase: 120414667.
(2) Choline phosphate => CDP-choline. CTP + Choline phosphate <=> Diphosphate + CDP-choline (R01890, EC 2.7.7.15). Catalysed by choline-phosphate cytidylyltransferase: 120415894.
(3) CDP-choline => Phosphatidylcholine. CDP-choline + 1,2-Diacyl-sn-glycerol <=> CMP + Phosphatidylcholine (R01321, EC 2.7.8.2). Catalysed by choline/ethanolamine phosphotransferase: bbc (120430840).

Phosphatidylethanolamine (PE) biosynthesis, ethanolamine => PE (module M00092, complete in this genome)
(1) Ethanolamine => Ethanolamine phosphate. ATP + Ethanolamine <=> ADP + Ethanolamine phosphate (R01468, EC 2.7.1.82). Catalysed by choline/ethanolamine kinase: 120414667.
(2) Ethanolamine phosphate => CDP-ethanolamine. CTP + Ethanolamine phosphate <=> Diphosphate + CDP-ethanolamine (R02038, EC 2.7.7.14). Catalysed by ethanolamine-phosphate cytidylyltransferase: Pect (120419835).
(3) CDP-ethanolamine => Phosphatidylethanolamine. CDP-ethanolamine + 1,2-Diacyl-sn-glycerol <=> CMP + Phosphatidylethanolamine (R02057, EC 2.7.8.1). Catalysed by ethanolaminephosphotransferase: 120420642, 120422984; choline/ethanolamine phosphotransferase: bbc.

Phosphatidylethanolamine (PE) biosynthesis, PA => PS => PE (module M00093, partly present)
(1) Phosphatidate => CDP-diacylglycerol. CTP + Phosphatidate <=> Diphosphate + CDP-diacylglycerol (R01799, EC 2.7.7.41). Catalysed by phosphatidate cytidylyltransferase: Cds (120418651).
(2) CDP-diacylglycerol => Phosphatidylserine. Reaction R01800. No gene is listed for this step.
(3) Phosphatidylserine => Phosphatidylethanolamine. Phosphatidylserine <=> Phosphatidylethanolamine + CO2 (R02055, EC 4.1.1.65). Catalysed by phosphatidylserine decarboxylase: Pisd (120425713).

Further reactions
  Choline => Acetylcholine. Acetyl-CoA + Choline <=> CoA + Acetylcholine (R01023, EC 2.3.1.6). Catalysed by choline O-acetyltransferase: ChAT (120422544).
  Acetylcholine => Choline. Acetylcholine + H2O <=> Choline + Acetate (R01026, EC 3.1.1.7). Catalysed by acetylcholinesterase: 120424145, 120417044, 120417050, 120426290, 120419302, 120428867, 120421923, 120421933, 120422279, 120422281, 120414010.
  Phosphatidylcholine => Phosphatidate. Phosphatidylcholine + H2O <=> Phosphatidate + Choline (R01310, EC 3.1.4.4). Catalysed by phospholipase D1/2: Pld (120415323); phospholipase D3/4: 120421710.
  Phosphatidate => 1,2-Diacyl-sn-glycerol. Phosphatidate + H2O <=> 1,2-Diacyl-sn-glycerol + Orthophosphate (R02239, EC 3.1.3.4). Catalysed by phospholipid phosphatase: 120414673, 120426026; phosphatidate phosphatase LPIN: Lpin (120428067); diacylglycerol diphosphate phosphatase / phosphatidate phosphatase: 120432388.
  1,2-Diacyl-sn-glycerol => Phosphatidate. ATP + 1,2-Diacyl-sn-glycerol <=> ADP + Phosphatidate (R02240, EC 2.7.1.107). Catalysed by diacylglycerol kinase (ATP): Dgk (120418475), Dgkepsilon (120418504), 120427682, rdgA (120431692), 120422099.
  Phosphatidylcholine => 1-Acyl-sn-glycero-3-phosphocholine. Phosphatidylcholine + H2O <=> 1-Acyl-sn-glycero-3-phosphocholine + Fatty acid (R01315, EC 3.1.1.4). Catalysed by secretory phospholipase A2: GIIIspla2 (120419590), 120420416, GXIVsPLA2 (120420854), 120421372, 120421374, 120421441; calcium-independent phospholipase A2: iPLA2-VIA (120413215).
  1-Acyl-sn-glycero-3-phosphocholine => Phosphatidylcholine. Acyl-CoA + 1-Acyl-sn-glycero-3-phosphocholine <=> CoA + Phosphatidylcholine (R01318, EC 2.3.1.23). Catalysed by lysophosphatidylcholine acyltransferase / lyso-PAF acetyltransferase: LPCAT (120419615); lysophospholipid acyltransferase 5: nes (120423892).
  1-Acyl-sn-glycero-3-phosphocholine => sn-Glycero-3-phosphocholine. 1-Acyl-sn-glycero-3-phosphocholine + H2O <=> sn-Glycero-3-phosphocholine + Fatty acid (R02746, EC 3.1.1.5). Catalysed by lysophospholipase III: 120412828, 120412833, 120412834, 120412845; lysophospholipid hydrolase: sws (120426430).
  sn-Glycero-3-phosphocholine => sn-Glycerol 3-phosphate + Choline. sn-Glycero-3-phosphocholine + H2O <=> Choline + sn-Glycerol 3-phosphate (R01030, EC 3.1.4.2). Catalysed by glycerophosphocholine phosphodiesterase GPCPD1: 120414647.
  sn-Glycerol 3-phosphate <=> Glycerone phosphate. sn-Glycerol 3-phosphate + NAD+ <=> Glycerone phosphate + NADH + H+ (R00842, EC 1.1.1.8). Catalysed by glycerol-3-phosphate dehydrogenase (NAD+): Gpdh1 (120424423).
  Glycerone phosphate => Acylglycerone phosphate. Acyl-CoA + Glycerone phosphate <=> CoA + Acylglycerone phosphate (R01013, EC 2.3.1.42). Catalysed by glyceronephosphate O-acyltransferase: Dhap-at (120425221).
  1-Acyl-sn-glycerol 3-phosphate => Phosphatidate. Phosphatidate + CoA <=> 1-Acyl-sn-glycerol 3-phosphate + Acyl-CoA (R02241, EC 2.3.1.51). Catalysed by lysophosphatidate acyltransferase: 120418315, 120418341, 120419179; lysophospholipid acyltransferase 1/2: oys (120425879); lysophosphatidic acid acyltransferase / lysophosphatidylinositol acyltransferase: 120426139.
  sn-Glycerol 3-phosphate <=> Glycerone phosphate. sn-Glycerol 3-phosphate + FAD <=> Glycerone phosphate + FADH2 (R00848, EC 1.1.5.3). Catalysed by glycerol-3-phosphate dehydrogenase: Gpo1 (120415396).
  sn-Glycerol 3-phosphate => 1-Acyl-sn-glycerol 3-phosphate. sn-Glycerol 3-phosphate + Acyl-CoA <=> 1-Acyl-sn-glycerol 3-phosphate + CoA (R00851, EC 2.3.1.15). Catalysed by glycerol-3-phosphate O-acyltransferase 1/2: mino (120418332); glycerol-3-phosphate O-acyltransferase 3/4: 120418238, 120422716.
  Phosphatidylcholine => Phosphatidylserine. Phosphatidylcholine + L-Serine <=> Phosphatidylserine + Choline (R07377). Catalysed by phosphatidylserine synthase 1: l(3)77CDf (120417570).
  2-Acyl-sn-glycero-3-phosphocholine => sn-Glycero-3-phosphocholine. 2-Acyl-sn-glycero-3-phosphocholine + H2O <=> sn-Glycero-3-phosphocholine + Fatty acid (R02747, EC 3.1.1.5). Catalysed by lysophospholipase II: Apt1 (120417987); lysophospholipid hydrolase: sws.
  Phosphatidylethanolamine => Phosphatidate. Phosphatidylethanolamine + H2O <=> Ethanolamine + Phosphatidate (R02051, EC 3.1.4.4). Catalysed by phospholipase D1/2: Pld; phospholipase D3/4: 120421710.
  Ethanolamine phosphate => Acetaldehyde. Ethanolamine phosphate + H2O <=> Acetaldehyde + Ammonia + Orthophosphate (R00748, EC 4.2.3.2). Catalysed by ethanolamine-phosphate phospho-lyase: 120426460, 120430556.
  Phosphatidylethanolamine => 1-Acyl-sn-glycero-3-phosphoethanolamine. Phosphatidylethanolamine + H2O <=> 1-Acyl-sn-glycero-3-phosphoethanolamine + Fatty acid (R02053, EC 3.1.1.4). Catalysed by secretory phospholipase A2: GIIIspla2, 120420416, GXIVsPLA2, 120421372, 120421374, 120421441; calcium-independent phospholipase A2: iPLA2-VIA.
  1-Acyl-sn-glycero-3-phosphoethanolamine => sn-Glycero-3-phosphoethanolamine. 1-Acyl-sn-glycero-3-phosphoethanolamine + H2O <=> Fatty acid + sn-Glycero-3-phosphoethanolamine (R03416, EC 3.1.1.5). Catalysed by lysophospholipid hydrolase: sws.
  sn-Glycero-3-phosphoethanolamine => Ethanolamine + sn-Glycerol 3-phosphate. sn-Glycero-3-phosphoethanolamine + H2O <=> Ethanolamine + sn-Glycerol 3-phosphate (R01470, EC 3.1.4.2). Catalysed by glycerophosphocholine phosphodiesterase GPCPD1: 120414647.
  1-Acyl-sn-glycero-3-phosphoethanolamine => Phosphatidylethanolamine. Phosphatidylethanolamine + CoA <=> 1-Acyl-sn-glycero-3-phosphoethanolamine + Acyl-CoA (R04480, EC 2.3.1.23). Catalysed by lysophospholipid acyltransferase 5: nes; lysophospholipid acyltransferase 1/2: oys.
  2-Acyl-sn-glycero-3-phosphoethanolamine => sn-Glycero-3-phosphoethanolamine. 2-Acyl-sn-glycero-3-phosphoethanolamine + H2O <=> Fatty acid + sn-Glycero-3-phosphoethanolamine (R03417, EC 3.1.1.5). Catalysed by lysophospholipase II: Apt1; lysophospholipid hydrolase: sws.
  CDP-diacylglycerol => Phosphatidylglycerophosphate. CDP-diacylglycerol + sn-Glycerol 3-phosphate <=> CMP + Phosphatidylglycerophosphate (R01801, EC 2.7.8.5). Catalysed by CDP-diacylglycerol---glycerol-3-phosphate 3-phosphatidyltransferase: PGS1 (120418368).
  CDP-diacylglycerol + Phosphatidylglycerol => Cardiolipin. Phosphatidylglycerol + CDP-diacylglycerol <=> Cardiolipin + CMP (R02030, EC 2.7.8.41). Catalysed by cardiolipin synthase (CMP-forming): CLS (120420867).
  Monolysocardiolipin => Cardiolipin. Acyl-CoA + Monolysocardiolipin <=> CoA + Cardiolipin (R09037, EC 2.3.1.-). Catalysed by monolysocardiolipin acyltransferase: Taz (120422845).
  CDP-diacylglycerol => 1-Phosphatidyl-D-myo-inositol. CDP-diacylglycerol + myo-Inositol <=> CMP + 1-Phosphatidyl-D-myo-inositol (R01802, EC 2.7.8.11). Catalysed by CDP-diacylglycerol--inositol 3-phosphatidyltransferase: 120420483, 120431732.
  1-Acylglycerophosphoinositol => 1-Phosphatidyl-D-myo-inositol. Acyl-CoA + 1-Acylglycerophosphoinositol <=> CoA + 1-Phosphatidyl-D-myo-inositol (R09034, EC 2.3.1.-). Catalysed by lysophospholipid acyltransferase 7: frj (120418619); lysophosphatidic acid acyltransferase / lysophosphatidylinositol acyltransferase: 120426139.
  1-Acyl-sn-glycero-3-phosphoserine => Phosphatidylserine. Acyl-CoA + 1-Acyl-sn-glycero-3-phosphoserine <=> CoA + Phosphatidylserine (R09035, EC 2.3.1.-). Catalysed by lysophospholipid acyltransferase 5: nes; lysophospholipid acyltransferase 1/2: oys.
  1-Acyl-sn-glycero-3-phosphoglycerol => Phosphatidylglycerol. Acyl-CoA + 1-Acyl-sn-glycero-3-phosphoglycerol <=> CoA + Phosphatidylglycerol (R09036, EC 2.3.1.-). Catalysed by lysophosphatidylcholine acyltransferase / lyso-PAF acetyltransferase: LPCAT; lysophosphatidylglycerol acyltransferase 1: 120423203.

Modules complete in this genome
  Phosphatidylcholine (PC) biosynthesis, choline => PC (M00090)
  Phosphatidylethanolamine (PE) biosynthesis, ethanolamine => PE (M00092)
